# Two-component system - Pararhodospirillum photometricum
KEGG pathway rpm02020
Organism: Pararhodospirillum photometricum (Prokaryotes > Bacteria > Alphaproteobacteria > Pararhodospirillum)
Genes are placed on KEGG's reference pathway by orthology. The organism may not use every step.
Only part of this genome's gene assignments is listed here.
Class: Environmental Information Processing > Signal transduction

Two-component signal transduction systems enable bacteria to sense, respond, and adapt to changes in their environment or in their intracellular state. Each two-component system consists of a sensor protein-histidine kinase (HK) and a response regulator (RR). In the prototypical two-component pathway, the sensor HK phosphorylates its own conserved His residue in response to a signal(s) in the environment. Subsequently, the phosphoryl group of HK is transferred onto a specific Asp residue on the RR. The activated RR can then effect changes in cellular physiology, often by regulating gene expression. Two-component pathways thus often enable cells to sense and respond to stimuli by inducing changes in transcription.

Interactions and regulation (reference wiring, genes placed by orthology)
* Orthophosphate is linked to RSPPHO_00297 [phoR] (relation type not given).
* Potassium cation is linked to RSPPHO_02090 [envZ] (relation type not given).
* Potassium cation activates kdpD.
* kdpD activates kdpE/cheYIII by phosphorylation.
* kdpE/cheYIII induces expression of kdpA, RSPPHO_00510 [kdpB]/RSPPHO_00511 [kdpB] and kdpC.
* glnD activates glnB1.
* glnB1 activates RSPPHO_01958 [glnL].
* RSPPHO_01958 [glnL] activates ntrC by phosphorylation.
* ntrC induces expression of puuA group (puuA, glnA1, glnA2, RSPPHO_03017 [glnA]).
* Nitrogen is linked to RSPPHO_01958 [glnL] and RSPPHO_01219 [ntrY] (relation type not given).
* The complex of RSPPHO_00114 [cheA] group (RSPPHO_00114 [cheA], RSPPHO_00461 [cheA], RSPPHO_00559 [cheA], RSPPHO_00985 [cheA]) + RSPPHO_00483 [mcp] group (RSPPHO_00483 [mcp], RSPPHO_00565 [mcp], RSPPHO_00831 [mcp], RSPPHO_01397 [mcp], RSPPHO_02017 [mcp], RSPPHO_02869 [mcp], RSPPHO_02966 [mcp]) activates RSPPHO_00556 [cheY] and cheB1 group (cheB1, cheB2, cheB4, cheB5, RSPPHO_03222 [cheBR]) by phosphorylation.
* cheB1 group inhibits RSPPHO_00483 [mcp] group by demethylation.
* RSPPHO_00111 [cheR] group (RSPPHO_00111 [cheR], RSPPHO_00456 [cheR], RSPPHO_00561 [cheR], RSPPHO_00984 [cheR], RSPPHO_03222 [cheBR]) activates RSPPHO_00483 [mcp] group by methylation.
* Succinate/Fumarate is linked to RSPPHO_02266 [dctS] (relation type not given).

Genes
* RSPPHO_01392: Cytochrome c oxidase cbb3-type, subunit I [K00404; EC 7.1.1.9]
* petA (RSPPHO_00341): Ubiquinol-cytochrome c reductase iron-sulfur subunit [K00411; EC 7.1.1.8]
* RSPPHO_01157: Ubiquinol-cytochrome c reductase iron-sulfur subunit [K00411; EC 7.1.1.8]
* RSPPHO_01156: Cytochrome b [K00412]
* RSPPHO_01255: unnamed protein product [K00424; EC 7.1.1.7]
* cydA (RSPPHO_01253): Cytochrome d ubiquinol oxidase subunit 1 [K00425; EC 7.1.1.7]
* cydB (RSPPHO_01254): Cytochrome D ubiquinol oxidase, subunit II [K00426; EC 7.1.1.7]
* RSPPHO_00111: MCP methyltransferase, CheR-type [K00575; EC 2.1.1.80]
* RSPPHO_00456: MCP methyltransferase, CheR-type [K00575; EC 2.1.1.80]
* RSPPHO_00561: MCP methyltransferase, CheR-type [K00575; EC 2.1.1.80]
* RSPPHO_00984: Methylase of chemotaxis methyl-accepting protein [K00575; EC 2.1.1.80]
* RSPPHO_00160: Acetyl-CoA acetyltransferase [K00626; EC 2.3.1.9]
* RSPPHO_00502: Acetyl-CoA C-acetyltransferase [K00626; EC 2.3.1.9]
* RSPPHO_02420: Acetyl-CoA acetyltransferase [K00626; EC 2.3.1.9]
* glnD (RSPPHO_00070): [Protein-PII] uridylyltransferase [K00990; EC 2.7.7.59]
* kdpA (RSPPHO_00509): potassium-transporting ATPase potassium-binding subunit [K01546]
* RSPPHO_00510: High-affinity K+ transport system [K01547; EC 7.2.2.6]
* RSPPHO_00511: Potassium-translocating P-type ATPase B subunit [K01547; EC 7.2.2.6]
* kdpC (RSPPHO_00512): potassium-transporting ATPase KdpC subunit [K01548]
* RSPPHO_01636: Citrate lyase [K01644; EC 4.1.3.34]
* puuA (RSPPHO_01856): Gamma-glutamylputrescine synthetase [K01915; EC 6.3.1.2]
* glnA1 (RSPPHO_02176): Glutamine synthetase [K01915; EC 6.3.1.2]
* RSPPHO_03017: L-glutamine synthetase [K01915; EC 6.3.1.2]
* glnA2 (RSPPHO_03033): Glutamine synthetase [K01915; EC 6.3.1.2]
* RSPPHO_00826: Chromosomal replication initiator protein dnaA [K02313]
* RSPPHO_02270: MotA/TolQ/ExbB proton channel [K02556]
* RSPPHO_00482: Transcriptional regulator, NifA subfamily, Fis family [K02584]
* RSPPHO_00483: Methyl-accepting chemotaxis protein, putative [K03406]
* RSPPHO_00565: Methyl-accepting chemotaxis protein [K03406]
* RSPPHO_00831: Methyl-accepting chemotaxis protein [K03406]
* RSPPHO_01397: Methyl-accepting chemotaxis protein, putative [K03406]
* RSPPHO_02017: Chemotaxis sensory transducer [K03406]
* RSPPHO_02869: Methyl-accepting chemotaxis sensory transducer [K03406]
* RSPPHO_02966: Methyl-accepting chemotaxis protein [K03406]
* RSPPHO_00114: CheA Signal Transduction Histidine Kinases (STHK) [K03407; EC 2.7.13.3]
* RSPPHO_00461: CheA Signal Transduction Histidine Kinases (STHK) [K03407; EC 2.7.13.3]
* RSPPHO_00559: CheA Signal Transduction Histidine Kinases (STHK) [K03407; EC 2.7.13.3]
* RSPPHO_00985: Gliding motility regulatory protein [K03407; EC 2.7.13.3]
* cheB1 (RSPPHO_00112): Chemotaxis response regulator protein-glutamate methylesterase 1 [K03412; EC 3.1.1.61, 3.5.1.44]
* cheB2 (RSPPHO_00455): Chemotaxis response regulator protein-glutamate methylesterase 2 [K03412; EC 3.1.1.61, 3.5.1.44]
* cheB4 (RSPPHO_00563): Chemotaxis response regulator protein-glutamate methylesterase 4 [K03412; EC 3.1.1.61, 3.5.1.44]
* cheB5 (RSPPHO_00983): Chemotaxis response regulator protein-glutamate methylesterase 5 [K03412; EC 3.1.1.61, 3.5.1.44]
* RSPPHO_00556: Response regulator receiver domain protein (CheY) [K03413]
* RSPPHO_00274: Nickel-dependent hydrogenase b-type cytochrome subunit [K03620]
* glnB1 (RSPPHO_03034): nitrogen regulatory protein P-II 1 [K04751]
* RSPPHO_00122: Peptidase S1C, Do [K04771; EC 3.4.21.107]
* RSPPHO_00276: Nickel-dependent hydrogenase, large subunit [K06281; EC 1.12.99.6]
* RSPPHO_00277: Ni-Fe hydrogenase, small subunit [K06282; EC 1.12.99.6]
* RSPPHO_00297: Sensor protein [K07636; EC 2.7.13.3]
* RSPPHO_02090: Sensor protein [K07638; EC 2.7.13.3]
* kdpD (RSPPHO_00513): Sensor protein [K07646; EC 2.7.13.3]
* kdpE (RSPPHO_00514): two-component system, OmpR family, KDP operon response regulator KdpE [K07667]
* cheYIII (RSPPHO_03166): two-component system, OmpR family, KDP operon response regulator KdpE [K07667]
* RSPPHO_01958: Sensor protein [K07708; EC 2.7.13.3]
* ntrC (RSPPHO_01959): two-component system, NtrC family, nitrogen regulation response regulator GlnG [K07712]
* RSPPHO_01149: Peptidase M15D, vanX D-ala-D-ala dipeptidase [K08641; EC 3.4.13.22]
* RSPPHO_00240: Cytochrome c2 [K08738]
* RSPPHO_02486: Putative uncharacterized protein [K08738]
* pufL (RSPPHO_01495): photosynthetic reaction center L subunit [K08928]
* pufM (RSPPHO_01494): photosynthetic reaction center M subunit [K08929]
* RSPPHO_00244: Transcriptional regulator, Crp [K10914]
* dctA (RSPPHO_02405): aerobic C4-dicarboxylate transport protein [K11103]
* RSPPHO_00961: Sensor protein [K11357; EC 2.7.13.3]
* RSPPHO_02263: TRAP-type C4-dicarboxylate transport system,large permease component [K11690]
* RSPPHO_02266: Sensor protein [K11711; EC 2.7.13.3]
* RSPPHO_02911: outer membrane protein [K12340]
* RSPPHO_00110: Two component transcriptional regulator, winged helix family / cell cycle transcriptional regulator CtrA [K13584]
* RSPPHO_01379: Sensor protein [K13587; EC 2.7.13.3]
* RSPPHO_01219: Sensor protein [K13598; EC 2.7.13.3]
* RSPPHO_03222: Hypothetical 1041 kDa protein in hypE 3'region [K13924; EC 2.1.1.80, 3.1.1.61]
* RSPPHO_01078: Putative uncharacterized protein [K14205; EC 2.3.2.3]
* RSPPHO_00352: Sensor protein [K14980; EC 2.7.13.3]
* RSPPHO_00843: Sensor protein [K20975; EC 2.7.13.3]
* RSPPHO_02725: Protein-tyrosine-phosphatase [K25307; EC 3.1.3.48]
